Organism: Chitinophaga silvatica. Proteins placed by automatic annotation (unreviewed entries).

Sub-pathway: L-tryptophan from chorismate
Step 2 of 5: anthranilate phosphoribosyltransferase (EC 2.4.2.18). Genes: trpD (DVR12_17245, A0A3E1Y7P9)
  N-(5-phospho-beta-D-ribosyl)anthranilate + diphosphate = 5-phospho-alpha-D-ribose 1-diphosphate + anthranilate [RHEA:11768]
Step 3 of 5: phosphoribosylanthranilate isomerase (EC 5.3.1.24). Genes: trpF (DVR12_17255, A0A3E1Y7M9)
  N-(5-phospho-beta-D-ribosyl)anthranilate = 1-(2-carboxyphenylamino)-1-deoxy-D-ribulose 5-phosphate [RHEA:21540]
Step 4 of 5: indole-3-glycerol-phosphate synthase (EC 4.1.1.48). Genes: trpC (DVR12_17250, A0A3E1Y7R1)
  1-(2-carboxyphenylamino)-1-deoxy-D-ribulose 5-phosphate + H(+) = (1S,2R)-1-C-(indol-3-yl)glycerol 3-phosphate + CO2 + H2O [RHEA:23476]
Step 5 of 5: tryptophan synthase (EC 4.2.1.20). Genes: trpA (DVR12_17265, A0A3E1Y7P5), trpB (DVR12_17260, A0A3E1Y890)
  (1S,2R)-1-C-(indol-3-yl)glycerol 3-phosphate + L-serine = D-glyceraldehyde 3-phosphate + L-tryptophan + H2O [RHEA:10532]

Pathway: L-tryptophan biosynthesis (amino-acid biosynthesis) in Chitinophaga silvatica.
